# Carbon fixation in photosynthetic organisms - Acinetobacter calcoaceticus
KEGG pathway acal00710
Organism: Acinetobacter calcoaceticus (Prokaryotes > Bacteria > other Gammaproteobacteria > Acinetobacter)
Genes are placed on KEGG's reference pathway by orthology. The organism may not use every step.
Class: Metabolism > Energy metabolism

[CAM (Crassulacean acid metabolism), dark (module M00168, complete in this genome)]
Step 1: Phosphoenolpyruvate + CO2 => Oxaloacetate. Orthophosphate + Oxaloacetate <=> H2O + Phosphoenolpyruvate + CO2 (R00345, EC 4.1.1.31). Catalysed by phosphoenolpyruvate carboxylase: BUM88_19440.
Step 2: Oxaloacetate => (S)-Malate. (S)-Malate + NAD+ <=> Oxaloacetate + NADH + H+ (R00342, EC 1.1.1.37). Catalysed by malate dehydrogenase: BUM88_17095.

[Reductive pentose phosphate cycle (Calvin cycle) (module M00165, partly present)]
Step 1: CO2 + D-Ribulose 1,5-bisphosphate => 3-Phospho-D-glycerate. Reaction R00024. No gene is listed for this step.
Step 2: 3-Phospho-D-glycerate => 3-Phospho-D-glyceroyl phosphate. ATP + 3-Phospho-D-glycerate <=> ADP + 3-Phospho-D-glyceroyl phosphate (R01512, EC 2.7.2.3). Catalysed by phosphoglycerate kinase: BUM88_08525.
Step 3: 3-Phospho-D-glyceroyl phosphate => D-Glyceraldehyde 3-phosphate. D-Glyceraldehyde 3-phosphate + Orthophosphate + NAD+ <=> 3-Phospho-D-glyceroyl phosphate + NADH + H+ (R01061, EC 1.2.1.12). Catalysed by glyceraldehyde 3-phosphate dehydrogenase (phosphorylating): BUM88_05590, BUM88_14000, BUM88_14665.
Step 4: D-Glyceraldehyde 3-phosphate <=> Glycerone phosphate (R01015, EC 5.3.1.1). Catalysed by triosephosphate isomerase (TIM): BUM88_01580.
Step 5: D-Glyceraldehyde 3-phosphate + Glycerone phosphate => D-Fructose 1,6-bisphosphate. D-Fructose 1,6-bisphosphate <=> Glycerone phosphate + D-Glyceraldehyde 3-phosphate (R01068, EC 4.1.2.13). Catalysed by fructose-bisphosphate aldolase, class II: BUM88_08535.
Step 6: D-Fructose 1,6-bisphosphate => D-Fructose 6-phosphate. D-Fructose 1,6-bisphosphate + H2O <=> D-Fructose 6-phosphate + Orthophosphate (R00762, EC 3.1.3.11). Catalysed by fructose-1,6-bisphosphatase I: BUM88_14975.
Step 7: D-Fructose 6-phosphate + D-Glyceraldehyde 3-phosphate <=> D-Erythrose 4-phosphate + D-Xylulose 5-phosphate (R01067, EC 2.2.1.1). Catalysed by transketolase: BUM88_08405, BUM88_04680, BUM88_04685.
Step 8: D-Erythrose 4-phosphate + Glycerone phosphate => Sedoheptulose 1,7-bisphosphate. Sedoheptulose 1,7-bisphosphate <=> Glycerone phosphate + D-Erythrose 4-phosphate (R01829, EC 4.1.2.13). Catalysed by fructose-bisphosphate aldolase, class II: BUM88_08535.
Step 9: From the product of step 7: D-Erythrose 4-phosphate + D-Fructose 6-phosphate => Sedoheptulose 7-phosphate + D-Glyceraldehyde 3-phosphate. Sedoheptulose 7-phosphate + D-Glyceraldehyde 3-phosphate <=> D-Erythrose 4-phosphate + D-Fructose 6-phosphate (R08575, EC 2.2.1.2). Catalysed by transaldolase: BUM88_11705.
Step 10: From the product of step 8: Sedoheptulose 1,7-bisphosphate => Sedoheptulose 7-phosphate. Reaction R01845. No gene is listed for this step.
Step 11: Sedoheptulose 7-phosphate + D-Glyceraldehyde 3-phosphate <=> D-Ribose 5-phosphate + D-Xylulose 5-phosphate (R01641, EC 2.2.1.1). Catalysed by transketolase: BUM88_08405, BUM88_04680, BUM88_04685.
Step 12: D-Ribose 5-phosphate <=> D-Ribulose 5-phosphate (R01056, EC 5.3.1.6). Catalysed by ribose 5-phosphate isomerase A: BUM88_10970.
Step 13: From the product of step 11: D-Xylulose 5-phosphate => D-Ribulose 5-phosphate. D-Ribulose 5-phosphate <=> D-Xylulose 5-phosphate (R01529, EC 5.1.3.1). Catalysed by ribulose-phosphate 3-epimerase: BUM88_03210.
Step 14: D-Ribulose 5-phosphate => D-Ribulose 1,5-bisphosphate. Reaction R01523. No gene is listed for this step.

[Further reactions]
* (S)-Malate <=> Pyruvate + CO2. (S)-Malate + NADP+ <=> Pyruvate + CO2 + NADPH + H+ (R00216, EC 1.1.1.40). Catalysed by malate dehydrogenase (oxaloacetate-decarboxylating)(NADP+): BUM88_13375.

[Modules complete in this genome]
* CAM (Crassulacean acid metabolism), dark (M00168)
